A KEGG organism pathway
Organism: Dissulfurispira thermophila (Prokaryotes > Bacteria > Nitrospirota > Dissulfurispira)
Derived from the reference map by orthology, which does not show that the pathway is active here.

## Genes
- hfq (JZK55_21170): RNA-binding protein Hfq [K03666]
- trpE (JZK55_01970): anthranilate synthase component I [K01657; EC 4.1.3.27]
- JZK55_01960: glutamine amidotransferase [K01658; EC 4.1.3.27]
- JZK55_01850: branched-chain amino acid ABC transporter substrate-binding protein [K01999]
- livK (JZK55_21200): branched chain amino acid ABC transporter substrate-binding protein [K01999]
- JZK55_13090: branched-chain amino acid ABC transporter permease [K01997]
- JZK55_13100: branched-chain amino acid ABC transporter permease [K01998]
- JZK55_13110: ABC transporter ATP-binding protein [K01995]
- JZK55_13120: ABC transporter ATP-binding protein [K01996]
- fadD (JZK55_07200): long-chain-fatty-acid--CoA ligase [K01897; EC 6.2.1.3]
- JZK55_05020: cyclic nucleotide-binding protein [K10914]
- JZK55_09650: catabolite gene activator [K10914]
- ribD (JZK55_10820): riboflavin biosynthesis protein RibD [K11752; EC 3.5.4.26, 1.1.1.193]
- JZK55_02080: peptide-binding protein [K02035]
- JZK55_14190: peptide ABC transporter substrate-binding protein [K02035]
- JZK55_02070: peptide ABC transporter permease [K02033]
- JZK55_14180: peptide ABC transporter permease [K02033]
- JZK55_02060: peptide ABC transporter permease [K02034]
- JZK55_14160: hypothetical protein [K02034]
- oppD (JZK55_03190): peptide ABC transporter ATP-binding protein [K02031]
- yidC (JZK55_21180): membrane protein insertase YidC [K03217]
- secE (JZK55_06390): protein translocase subunit SecE [K03073]
- JZK55_18050: preprotein translocase subunit SecG [K03075]
- secY (JZK55_04580): protein translocase subunit SecY [K03076]
- yajC (JZK55_18630): preprotein translocase subunit YajC [K03210]
- secA (JZK55_15670): protein translocase subunit SecA [K03070; EC 7.4.2.8]
- ftsY (JZK55_23740): signal recognition particle receptor FtsY [K03110]
- ffh (JZK55_16140): signal recognition particle protein [K03106; EC 3.6.5.4]
- spo0F (JZK55_02440): sporulation initiation phosphotransferase F [K02490]
- JZK55_07280: hypothetical protein [K02490]

This pathway is Quorum sensing - Dissulfurispira thermophila.
KEGG pathway dtp02024
Class: Cellular Processes > Cellular community - prokaryotes
